One subsystem of EMBL GEMs Friedmanniella luteola DSM 21741, a genome-scale metabolic model of Friedmanniella luteola DSM 21741: 10 reactions and 8 genes.
The model file names no subsystems; reactions are grouped by the subsystem or pathway that their identifiers have in BiGG, VMH, KEGG or MetaCyc, so a group may be only a fragment of its pathway.

- Acetate + ATP <=> Acetyl phosphate + ADP in the cytosol. Acetate kinase (EC 2.7.2.15), encoded by WP_091416283.1.
- Acetyl-CoA + Phosphate <=> Acetyl phosphate + CoA in the cytosol. Phosphotransacetylase (EC 2.3.1.8), encoded by WP_091416286.1.
- Acetate + ATP + CoA => Acetyl-CoA + AMP + Diphosphate in the cytosol. Acetyl-CoA synthetase (EC 6.2.1.1), encoded by WP_091409054.1.
- Acetol + H+ + NADPH => (S)-Propane-1,2-diol + NADP+ in the cytosol. Aldose reductase (acetol), no gene assigned.
- L-Lactate <=> D-Lactate in the cytosol. Lactate racemase (EC 5.1.2.1), encoded by WP_091413723.1.
- Reduced glutathione + D-Lactaldehyde + NAD+ <=> H+ + (R)-S-Lactoylglutathione + NADH in the cytosol. D-Lactaldehyde NAD+ oxidoreductase (glutathione-formylating), encoded by WP_091412066.1.
- L-Lactate + 2 Ferricytochrome c => Pyruvate + 2 Ferrocytochrome c C42H53FeN8O6S2 in the cytosol. L LACD, encoded by WP_091417778.1.
- H+ + Pyruvate => Acetaldehyde + CO2 in the cytosol. Pyruvate decarboxylase (EC 4.1.1.1), encoded by WP_091411343.1.
- Acetaldehyde + H+ + NADH => Ethanol + NAD+ in the cytosol. Alcohol dehydrogenase  reverse rxn  acetaldehyde   ethanol (EC 1.1.1.71), encoded by WP_091415787.1.
- Ethanol + NAD+ <=> Acetaldehyde + H+ + NADH in the cytosol. Alcohol dehydrogenase (ethanol) (EC 1.1.1.71), encoded by WP_091415787.1.

Subsystem: Pyruvate metabolism